Guanine degradation in Acinetobacter celticus

Class: Purine metabolism. Proteins placed by automatic annotation (unreviewed entries).

Sub-pathway: xanthine from guanine
Step 1 of 1: guanine deaminase (EC 3.5.4.3). Genes: BBP83_14640 (A0A1C3CZK0)
  guanine + H2O + H(+) = xanthine + NH4(+) [RHEA:14665]
